One subsystem of EMBL GEMs Ferrithrix thermotolerans DSM 19514, a genome-scale metabolic model of Ferrithrix thermotolerans DSM 19514: 7 reactions and 2 genes.
The model file names no subsystems; reactions are grouped by the subsystem or pathway that their identifiers have in BiGG, VMH, KEGG or MetaCyc, so a group may be only a fragment of its pathway.

- 3-Methylbutanoic acid [extracellular space] ⇌ 3-Methylbutanoic acid [periplasm]. 3-methylbutanoic acid transport via diffusion (extracellular to periplasm), encoded by WP_072791076.1.
- 4-Hydroxybenzoate [extracellular space] ⇌ 4-Hydroxybenzoate [periplasm]. 4-Hydroxybenzoate transport (extracellular), encoded by WP_072791076.1.
- Arsenate [extracellular space] ⇌ Arsenate [periplasm]. Arsenate transporter (extracellular to periplasm), encoded by WP_072791076.1.
- Catechol [extracellular space] ⇌ Catechol [periplasm]. Catechol transport via diffusion  extracellular to periplasm, no gene assigned.
- Fe-enterobactin [extracellular space] + H+ [periplasm] → H+ [cytosol] + Fe-enterobactin [periplasm]. Fe-enterobactin transport via ton system (extracellular), no gene assigned.
- 4-Hydroxyphenylacetate [extracellular space] ⇌ 4-Hydroxyphenylacetate [periplasm]. 4-hydroxyphenylacetate transport via diffusion (extracellular to periplasm), encoded by WP_072788909.1.
- Toluene [extracellular space] ⇌ Toluene [periplasm]. Toluene  outer membrane porin transport, encoded by WP_072791076.1.

Subsystem: Transport, Outer Membrane